# SAP30BP
Organism: Homo sapiens

Predicted complexes listed under this subunit:
GAP43, HORMAD2, SAP30BP [hu.MAP3]
CCNL2, SAP30BP, CCNL1, CDK11A [hu.MAP3]